L-histidine biosynthesis in Lachancea mirantina

Class: Amino-acid biosynthesis. Proteins placed by automatic annotation (unreviewed entries).

Sub-pathway: L-histidine from 5-phospho-alpha-D-ribose 1-diphosphate
Step 1 of 9: ATP phosphoribosyltransferase (EC 2.4.2.17). Genes: LAMI_0G12200G (A0A1G4KBB0)
  1-(5-phospho-beta-D-ribosyl)-ATP + diphosphate = 5-phospho-alpha-D-ribose 1-diphosphate + ATP [RHEA:18473]
Step 3 of 9: phosphoribosyl-AMP cyclohydrolase (EC 3.5.4.19); phosphoribosyl-ATP diphosphatase (EC 3.6.1.31); histidinol dehydrogenase (EC 1.1.1.23). Genes: LAMI_0F01288G (A0A1G4JVW2)
  1-(5-phospho-beta-D-ribosyl)-5'-AMP + H2O = 1-(5-phospho-beta-D-ribosyl)-5-[(5-phospho-beta-D-ribosylamino)methylideneamino]imidazole-4-carboxamide [RHEA:20049]
  1-(5-phospho-beta-D-ribosyl)-ATP + H2O = 1-(5-phospho-beta-D-ribosyl)-5'-AMP + diphosphate + H(+) [RHEA:22828]
  L-histidinol + 2 NAD(+) + H2O = L-histidine + 2 NADH + 3 H(+) [RHEA:20641]
Step 4 of 9: 1-(5-phosphoribosyl)-5-[(5-phosphoribosylamino)methylideneamino]imidazole-4-carboxamide isomerase (EC 5.3.1.16). Genes: LAMI_0C04742G (A0A1G4J2W3)
  1-(5-phospho-beta-D-ribosyl)-5-[(5-phospho-beta-D-ribosylamino)methylideneamino]imidazole-4-carboxamide = 5-[(5-phospho-1-deoxy-D-ribulos-1-ylimino)methylamino]-1-(5-phospho-beta-D-ribosyl)imidazole-4-carboxamide [RHEA:15469]
Step 5 of 9: imidazole glycerol-phosphate synthase (EC 4.3.2.10); glutaminase (EC 3.5.1.2). Genes: LAMI_0F07690G (A0A1G4JZY1)
  5-[(5-phospho-1-deoxy-D-ribulos-1-ylimino)methylamino]-1-(5-phospho-beta-D-ribosyl)imidazole-4-carboxamide + L-glutamine = D-erythro-1-(imidazol-4-yl)glycerol 3-phosphate + 5-amino-1-(5-phospho-beta-D-ribosyl)imidazole-4-carboxamide + L-glutamate + H(+) [RHEA:24793]
  L-glutamine + H2O = L-glutamate + NH4(+) [RHEA:15889]
Step 6 of 9: imidazoleglycerol-phosphate dehydratase (EC 4.2.1.19). Genes: LAMI_0C10066G (A0A1G4J5U7)
  D-erythro-1-(imidazol-4-yl)glycerol 3-phosphate = 3-(imidazol-4-yl)-2-oxopropyl phosphate + H2O [RHEA:11040]
Step 8 of 9: histidinol-phosphatase (EC 3.1.3.15). Genes: LAMI_0A06436G (A0A1G4IQ51)
  L-histidinol phosphate + H2O = L-histidinol + phosphate [RHEA:14465]
